Nucleocytoplasmic transport - Solenopsis invicta (red fire ant)
KEGG pathway soc03013
Organism: Solenopsis invicta (red fire ant) (Eukaryotes > Animals > Insects > Hymenoptera)
Projected from a reference pathway through KEGG orthologs, so not all of it need apply to this organism.
Class: Genetic Information Processing > Translation

Genes
* 105194888: aladin [K14320]
* Dbp80 (105200659): DEAD-box helicase Dbp80 [K18655; EC 5.6.2.7]
* Rae1 (105195178): protein Rae1 [K14298]
* Nup98-96 (105201691): nuclear pore complex protein Nup98-Nup96 isoform X1 [K14297]
* Nup214 (105201135): nuclear pore complex protein Nup214 isoform X1 [K14317]
* mbo (105197170): nuclear pore complex protein Nup88 [K14318]
* 105203768: E3 SUMO-protein ligase RanBP2 [K12172; EC 2.3.2.-]
* RanGAP (105194642): ran GTPase-activating protein 1 [K14319]
* lwr (105199916): SUMO-conjugating enzyme UBC9-B [K10577]
* 105193073: small ubiquitin-related modifier isoform X1 [K12160]
* Sumo (105203841): small ubiquitin-related modifier 3-like [K12160]
* Nup160 (105207862): nuclear pore complex protein Nup160 homolog [K14303]
* Nup75 (105195617): nuclear pore complex protein Nup85 [K14304]
* Sec13 (105196120): protein SEC13 homolog [K14004]
* Nup107 (105199932): nuclear pore complex protein Nup107 [K14301]
* Nup133 (105204943): nuclear pore complex protein Nup133 [K14300]
* Nup44A (105202772): nucleoporin SEH1 isoform X1 [K14299]
* 105194645: nucleoporin Nup43 [K14305]
* Nup37 (105198647): nucleoporin Nup37 isoform X1 [K14302]
* Elys (105203297): protein ELYS [K25129]
* Nup62 (105193455): nuclear pore glycoprotein p62 [K14306]
* Nup58 (105197871): nuclear pore complex protein Nup58 isoform X1 [K14307]
* Nup54 (105202099): nucleoporin p54 isoform X1 [K14308]
* Nup205 (105205022): nuclear pore complex protein Nup205 [K14310]
* Nup188 (105199778): nucleoporin Nup188 [K14311]
* Nup154 (105200441): nuclear pore complex protein Nup155 isoform X1 [K14312]
* 105197248: nuclear pore complex protein Nup93 [K14309]
* 105199416: nucleoporin NUP35 [K14313]
* Ndc1 (105208096): nucleoporin NDC1 [K14315]
* Gp210 (105202307): nuclear pore membrane glycoprotein 210 [K14314]
* 105194348: uncharacterized threonine-rich GPI-anchored glycoprotein PJ4664.02 isoform X1 [K14316]
* Kr-h2 (105195257): Krueppel homolog 2 [K20724]
* Mgtor (105202235): nucleoprotein TPR [K09291]
* Nup50 (105203585): nuclear pore complex protein Nup50 isoform X1 [K14295]
* 105201895: nuclear pore complex protein Nup153 isoform X2 [K14296]
* Pen (105195071): importin subunit alpha [K15043]
* Kap-alpha3 (105208071): importin subunit alpha-3 [K23583]
* Kap-alpha1 (105194741): importin subunit alpha-7 isoform X1 [K15042]
* Fs(2)Ket (105194653): importin subunit beta-1 isoform X1 [K14293]
* Tnpo (105200428): transportin-1 [K18752]
* Tnpo-SR (105194289): transportin-3 isoform X1 [K15436]
* 105201412: importin-4 isoform X1 [K20221]
* Karybeta3 (105195644): importin-5 isoform X1 [K20222]
* msk (105204054): importin-7 isoform X1 [K20223]
* Ipo9 (105202520): importin-9 isoform X4 [K20224]
* Impbeta11 (105207623): importin-11 [K25201]
* cdm (105204726): importin-13 [K25202]
* Snup (105202411): snurportin-1 isoform X1 [K13151]
* emb (105200711): exportin-1 [K14290]
* Cse1 (105192977): exportin-2 [K18423]
* 105193308: exportin-4 isoform X1 [K25203]
* Ranbp21 (105198644): exportin-5 [K14289]
* 105195441: exportin-6-B [K25204]
* 120359171: exportin-6-B-like [K25204]
* Ranbp16 (105193826): exportin-7 isoform X3 [K18460]
* Ran (105203546): GTP-binding nuclear protein Ran [K07936]
* EF1a-F2 (105195634): elongation factor 1-alpha [K03231]
* Ef-1a-f1 (105207558): elongation factor 1-alpha [K03231]
* Phax (105203907): phosphorylated adapter RNA export protein isoform X2 [K14291]
* Cbp80 (105202872): nuclear cap-binding protein subunit 1 [K12882]
* Cbp20 (105199436): nuclear cap-binding protein subunit 2 [K12883]
* Nmd3 (105205653): 60S ribosomal export protein NMD3 [K07562]
* tsu (105194563): RNA-binding protein 8A [K12876]
* mago (105202103): protein mago nashi homolog [K12877]
* btz (105197450): GATA zinc finger domain-containing protein 10 isoform X1 [K14323]
* 105200340: eukaryotic initiation factor 4A-III [K13025; EC 5.6.2.7]
* Acn (105199270): apoptotic chromatin condensation inducer in the nucleus isoform X1 [K12875]
* Bin1 (105194629): histone deacetylase complex subunit SAP18 [K14324]
* 105199912: RNA-binding protein with serine-rich domain 1 [K14325]
* 105197982: pinin isoform X2 [K13114]
* 120358452: pinin-like [K13114]
* Ref1 (105197072): THO complex subunit 4 [K12881]
* Upf1 (105199267): regulator of nonsense transcripts 1 homolog [K14326; EC 5.6.2.5, 5.6.2.3]
* Upf2 (105197809): regulator of nonsense transcripts 2 [K14327]
* Upf3 (105198713): regulator of nonsense transcripts 3A [K14328]
* 105201963: nuclear RNA export factor 1 [K14284]
* nxf2 (105204557): nuclear RNA export factor 2 [K14284]
* 105207746: nuclear RNA export factor 1 [K14284]
* 105207873: nuclear RNA export factor 1 [K14284]
* Nxt1 (105200307): NTF2-related export protein [K14285]
* Hel25E (105199620): ATP-dependent RNA helicase WM6 [K12812; EC 5.6.2.7]
* 105193757: serine/arginine repetitive matrix protein 1 [K13171]
* Srrm1 (105196929): serine/arginine repetitive matrix protein 1 isoform X2 [K13171]
* Pym (105204520): partner of Y14 and mago [K14294]
* Hpr1 (105196856): THO complex subunit 1 isoform X3 [K12878]
* tho2 (105201350): THO complex subunit 2 isoform X3 [K12879]
* thoc5 (105207647): THO complex subunit 5 homolog [K13174]
* thoc6 (105207680): THO complex subunit 6 homolog [K13175]
* thoc7 (105197837): THO complex subunit 7 homolog [K13176]
* tex (105207742): THO complex subunit 3 [K12880]
